Organism: Oropetium thomaeum
Source: MapMan bin assignment (PLAZA 5.0)

Genes assigned to this bin (2):
- Ot_Chr3_g11757
- Ot_Chr10_g16892

MapMan bin: Vesicle trafficking > post-Golgi trafficking > clathrin coated vesicle (CCV) machinery > TPLATE cargo co-adaptor complex > component TWD40
Identifier: 22.3.1.7.4
Parent bin: Vesicle trafficking > post-Golgi trafficking > clathrin coated vesicle (CCV) machinery > TPLATE cargo co-adaptor complex
